Glycine biosynthesis in Bradyrhizobium ivorense

Class: Amino-acid biosynthesis. Proteins placed by automatic annotation (unreviewed entries).

Sub-pathway: glycine from L-serine
Step 1 of 1: glycine hydroxymethyltransferase (EC 2.1.2.1). Genes: glyA (CI1B_44090, A0A508TBA6), glyA2 (CI1B_57820, A0A508TLV1)
  (6R)-5,10-methylene-5,6,7,8-tetrahydrofolate + glycine + H2O = (6S)-5,6,7,8-tetrahydrofolate + L-serine [RHEA:15481]
